A KEGG organism pathway
Organism: Bacteroides nordii (Prokaryotes > Bacteria > Bacteroidota > Bacteroides)
Genes are placed on KEGG's reference pathway by orthology. The organism may not use every step.

Reactions
  D-Glucose 1-phosphate => dTDP-glucose. dTTP + D-Glucose 1-phosphate <=> Diphosphate + dTDP-glucose (R02328, EC 2.7.7.24). Catalysed by glucose-1-phosphate thymidylyltransferase: rfbA (K8P02_10280), rfbA (K8P02_11070), rfbA (K8P02_13390).
  dTDP-glucose => dTDP-4-oxo-6-deoxy-D-glucose. dTDP-glucose <=> dTDP-4-oxo-6-deoxy-D-glucose + H2O (R06513, EC 4.2.1.46). Catalysed by dTDP-glucose 4,6-dehydratase: rfbB (K8P02_10295), rfbB (K8P02_13385).

Compounds on the reference map, across all species
D-Glucose 1-phosphate; dTDP-glucose; dTDP-4-amino-4,6-dideoxy-D-glucose; Acarbose; dTDP-4-oxo-6-deoxy-D-glucose; Validamycin A; 2-epi-5-epi-Valiolone; 2-epi-5-epi-Valiolone 7-phosphate; 5-epi-Valiolone 7-phosphate; 5-epi-Valiolone; 2-Keto-5-epi-valiolone; Valienone; Valienone 7-phosphate; Salbostatin; Cetoniacytone A; Validoxylamine A; alpha-D-Sedoheptulopyranose 7-phosphate; Acarbose 7IV-phosphate; 5-epi-Valiolol 7-phosphate; 1-epi-Valienol 7-phosphate; 1,7-Diphospho-1-epi-valienol; NDP-1-epi-valienol 7-phosphate; dTDP-acarviose-7-phosphate; 1-epi-Valienol 1-phosphate; NDP-1-epi-valienol; Salbostatin 6'-phosphate; Validamine 7-phosphate; Validone 7-phosphate; Validoxylamine A 7'-phosphate; 2-Amino-5-epi-valiolone; 2-Aminovalienone; Cetoniacytone B; Validamycin B; Valienol 1-phosphate; GDP-valienol; Valienol 7-phosphate

Name of this pathway: Acarbose and validamycin biosynthesis - Bacteroides nordii
KEGG pathway bno00525
Class: Metabolism > Biosynthesis of other secondary metabolites

Related pathways
  Pentose phosphate pathway; Amino sugar and nucleotide sugar metabolism
